Gut microbiome atlas model msp_1249: genome-scale metabolic model of unclassified Prevotella (metagenomic species pangenome msp_1249)
An automatically built model of a metagenomic species pangenome from the Human Gut Microbiome Atlas. It has no gene rules.

The model has 1544 reactions, 1521 metabolites and 0 genes. Metabolites by compartment: cytosol 1383, boundary 137, extracellularC 1.
The model file names no subsystems; reactions are grouped by the subsystem or pathway that their identifiers have in BiGG, VMH, KEGG or MetaCyc, so a group may be only a fragment of its pathway.

Subsystems (reactions, genes):
- Reactions with no subsystem: 480, 0
- Transport: 148, 0
- Exchange and demand reactions: 129, 0
- Purine metabolism: 59, 0
- Fatty acid biosynthesis: 47, 0
- Pyrimidine metabolism: 41, 0
- Porphyrin and chlorophyll metabolism: 23, 0
- Arginine and proline metabolism: 22, 0
- Glycine, serine and threonine metabolism: 20, 0
- Glycolysis / Gluconeogenesis: 18, 0
- Cysteine and methionine metabolism: 18, 0
- Pentose and glucuronate interconversions: 18, 0
- Phenylalanine, tyrosine and tryptophan biosynthesis: 18, 0
- Galactose metabolism: 16, 0
- One carbon pool by folate: 16, 0
- Nicotinate and nicotinamide metabolism: 15, 0
- Terpenoid backbone biosynthesis: 15, 0
- Aminoacyl-tRNA biosynthesis: 15, 0
- Ubiquinone and other terpenoid-quinone biosynthesis: 14, 0
- Starch and sucrose metabolism: 13, 0
- Alanine, aspartate and glutamate metabolism: 13, 0
- Pyruvate metabolism: 13, 0
- Lysine biosynthesis: 13, 0
- Valine, leucine and isoleucine biosynthesis: 13, 0
- Pantothenate and CoA biosynthesis: 12, 0
- Folate biosynthesis: 12, 0
- Histidine metabolism: 12, 0
- Pentose phosphate pathway: 11, 0
- Drug metabolism - other enzymes: 11, 0
- Riboflavin metabolism: 10, 0
- Amino sugar and nucleotide sugar metabolism: 9, 0
- Glyoxylate and dicarboxylate metabolism: 9, 0
- Thiamine metabolism: 9, 0
- Valine, leucine and isoleucine degradation: 9, 0
- Glycerolipid metabolism: 9, 0
- Butanoate metabolism: 9, 0
- Fatty Acid Degradation: 9, 0
- Streptomycin biosynthesis: 8, 0
- Tryptophan metabolism: 8, 0
- Glycerophospholipid metabolism: 8, 0
- Fructose and mannose metabolism: 8, 0
- Peptidoglycan biosynthesis: 8, 0
- Vitamin B6 metabolism: 7, 0
- Propanoate metabolism: 7, 0
- Lipopolysaccharide biosynthesis: 7, 0
- Sphingolipid metabolism: 6, 0
- Glutathione metabolism: 5, 0
- Citrate cycle (TCA cycle): 5, 0
- Methane metabolism: 5, 0
- Aminobenzoate degradation: 5, 0
- Cyanoamino acid metabolism: 5, 0
- Nitrogen metabolism: 4, 0
- beta-Alanine metabolism: 4, 0
- Sulfur metabolism: 4, 0
- Inositol phosphate metabolism: 4, 0
- Primary bile acid biosynthesis: 4, 0
- Phenylpropanoid biosynthesis: 4, 0
- Lipoic acid metabolism: 4, 0
- Taurine and hypotaurine metabolism: 3, 0
- D-Glutamine and D-glutamate metabolism: 3, 0
- Phenylalanine metabolism: 3, 0
- Lysine degradation: 3, 0
- Chloroalkane and chloroalkene degradation: 3, 0
- Polyketide sugar unit biosynthesis: 3, 0
- Ether lipid metabolism: 3, 0
- alpha-Linolenic acid metabolism: 3, 0
- Nitrotoluene degradation: 3, 0
- D-Alanine metabolism: 2, 0
- Phosphonate and phosphinate metabolism: 2, 0
- Carbon fixation in photosynthetic organisms: 2, 0
- Biotin metabolism: 2, 0
- Tyrosine metabolism: 2, 0
- L-idonate degradation: 2, 0
- Ascorbate and aldarate metabolism: 2, 0
- Benzoate degradation: 2, 0
- Steroid biosynthesis: 2, 0
- Butirosin and neomycin biosynthesis: 2, 0
- Arachidonic acid metabolism: 2, 0
- adenosylcobalamin biosynthesis II (aerobic): 2, 0
- superpathway of fatty acid biosynthesis II (plant): 2, 0
- (aminomethyl)phosphonate degradation: 1, 0
- pyruvate fermentation to acetate and lactate I: 1, 0
- superoxide radicals degradation: 1, 0
- glucose and glucose-1-phosphate degradation: 1, 0
- superpathway of chorismate metabolism: 1, 0
- S-methyl-5-thio-alpha-D-ribose 1-phosphate degradation II: 1, 0
- sorbitol biosynthesis II: 1, 0
- beta-alanine biosynthesis II: 1, 0
- choline-O-sulfate degradation: 1, 0
- Synthesis and degradation of ketone bodies: 1, 0
- succinoglycan biosynthesis: 1, 0
- sedoheptulose bisphosphate bypass: 1, 0
- L-lysine biosynthesis I: 1, 0
- superpathway of seleno-compound metabolism: 1, 0
- D-Arginine and D-ornithine metabolism: 1, 0
- lactose degradation II: 1, 0
- Chlorocyclohexane and chlorobenzene degradation: 1, 0
- Limonene and pinene degradation: 1, 0
- Biosynthesis of ansamycins: 1, 0
- Biosynthesis of vancomycin group antibiotics: 1, 0
- Caprolactam degradation: 1, 0
- colanic acid building blocks biosynthesis: 1, 0
- long-chain fatty acid activation: 1, 0
- N-Glycan biosynthesis: 1, 0
- S-adenosyl-L-methionine cycle I: 1, 0
- Glycosphingolipid biosynthesis - ganglio series: 1, 0
- Penicillin and cephalosporin biosynthesis: 1, 0
- UREA CYCLE: 1, 0
- vancomycin resistance I: 1, 0
- Biosynthesis of unsaturated fatty acids: 1, 0
- Styrene degradation: 1, 0
- superpathway of cytosolic glycolysis (plants), pyruvate dehydrogenase and TCA cycle: 1, 0
- palmitate biosynthesis I (animals and fungi): 1, 0
- superpathway of branched chain amino acid biosynthesis: 1, 0
- spermine and spermidine degradation I: 1, 0
- superpathway of phospholipid biosynthesis I (bacteria): 1, 0
- Flavone and flavonol biosynthesis: 1, 0
- Selenocompound metabolism: 1, 0
- 1,5-anhydrofructose degradation: 1, 0
- sulfide oxidation III (persulfide dioxygenase): 1, 0
- ketogluconate metabolism: 1, 0
- ATP biosynthesis: 1, 0
- L-leucine degradation I: 1, 0

Biomass reaction Biomass_Bacteria: 54.613 H2O + 59.98 ATP + 0.001787 NAD + 4.5e-05 NADH + 0.000335 NADPH + 0.000112 NADP + 0.000168 CoA + 0.01128 NH3 + 0.000223 FAD + 0.000223 Pyridoxal phosphate + 0.000223 S-Adenosyl-L-methionine + 0.000279 Acetyl-CoA + 0.2557 L-Glutamate + 0.000223 Heme + 0.003008 Mn2+ + 0.5953 Glycine + 0.003008 Zn2+ + 0.4991 L-Alanine + 0.2091 GTP + 0.3334 L-Lysine + 0.2342 L-Aspartate + 0.000223 GSH + 0.00376 Sulfate + 0.2874 L-Arginine + 0.1298 CTP + 0.2557 L-Glutamine + 0.2097 L-Serine + 0.000223 TPP + 0.003008 Cu2+ + 0.1493 L-Methionine + 0.1401 UTP + 0.004512 Ca2+ + 0.05523 L-Tryptophan + 0.18 L-Phenylalanine + 0.134 L-Tyrosine + 3.1e-05 Malonyl-CoA + 9.8e-05 Succinyl-CoA + 0.08899 L-Cysteine + 0.000223 Tetrahydrofolate + 0.004512 Cl- + 0.4378 L-Leucine + 0.02481 dATP + 0.03327 Putrescine + 0.0921 L-Histidine + 0.000223 5-10-Methylenetetrahydrofolate + 0.2148 L-Proline + 0.2342 L-Asparagine + 0.003008 Co2+ + 0.4119 L-Valine + 0.2465 L-Threonine + 0.000223 10-Formyltetrahydrofolate + 0.000223 Chorismate + 0.000223 Riboflavin + 0.02561 dGTP + 0.007519 Mg + 0.006744 Spermidine + 0.2823 L-Isoleucine + 0.000223 5-Methyltetrahydrofolate + 0.02561 dCTP + 0.02481 TTP + 0.000223 Siroheme + 5.5e-05 Bactoprenyl diphosphate + 0.006767 Fe2+ + 0.006767 fe3 + 0.001345 two linked disacharide tripeptide murein units (uncrosslinked, middle of chain) + 0.000605 two disacharide linked murein units, tripeptide crosslinked tetrapeptide (A2pm->D-ala) (middle of chain) + 0.005381 two linked disacharide tetrapeptide murein units (uncrosslinked, middle of chain) + 0.005448 two disacharide linked murein units, tetrapeptide corsslinked tetrapeptide (A2pm->D-ala) (middle of chain) + 0.000673 three disacharide linked murein units (tetrapeptide crosslinked tetrapeptide (A2pm->D-ala) & tetrapeptide corsslinked tetrapeptide (A2pm->D-ala)) (middle of chain) => 59.81 ADP + 58.8062 Phosphate + 0.7498 PPi + 59.81 H+ + Biomass